Organism: Streptoalloteichus hindustanus. Proteins placed by automatic annotation (unreviewed entries).

Sub-pathway: FMN from riboflavin (ATP route)
Step 1 of 1: riboflavin kinase (EC 2.7.1.26); FAD synthase (EC 2.7.7.2). Genes: SAMN05444320_103323 (A0A1M5AYW9)
  riboflavin + ATP = FMN + ADP + H(+) [RHEA:14357]
  FMN + ATP + H(+) = FAD + diphosphate [RHEA:17237]

Pathway: FMN biosynthesis (cofactor biosynthesis) in Streptoalloteichus hindustanus.
